Pathway: ABC transporters - Algibacter luteus
KEGG pathway alut02010
Organism: Algibacter luteus (Prokaryotes > Bacteria > Bacteroidota > Algibacter)
Projected from a reference pathway through KEGG orthologs, so not all of it need apply to this organism.
Only part of this genome's gene assignments is listed here.
Class: Environmental Information Processing > Membrane transport

[Interactions and regulation (reference wiring, genes placed by orthology)]
* Nitrate/Nitrite/Cyanate is linked to the complex of O5O44_08450 [nrtD] + O5O44_08445 [nrtC] (relation type not given).
* Lipopolysaccharide is linked to O5O44_12285 [wzt] (relation type not given).
* Lipoprotein is linked to O5O44_07890 [lolD] (relation type not given).
* Lipopolysaccharide is linked to lptB (relation type not given).
* Zinc cation/Manganese/Fe2+ is linked to O5O44_02205 [troB] (relation type not given).

[Genes]
* lptB (O5O44_12125): LPS export ABC transporter ATP-binding protein [K06861; EC 7.5.2.5]
* O5O44_12285: ABC transporter ATP-binding protein [K09691; EC 7.5.2.14]
* O5O44_07890: ABC transporter ATP-binding protein [K09810; EC 7.6.2.-]
* O5O44_12720: ATP-binding cassette domain-containing protein [K09812]
* O5O44_05700: ABC transporter ATP-binding protein [K11085; EC 7.5.2.6]
* O5O44_02205: metal ABC transporter ATP-binding protein [K11710; EC 7.2.2.5]
* O5O44_08445: ABC transporter ATP-binding protein [K15578; EC 7.3.2.4]
* O5O44_08450: ABC transporter ATP-binding protein [K15579]
* O5O44_12055: ABC transporter ATP-binding protein [K18889]
